A6HUT8
Organism: Rattus norvegicus (translated from human by orthology)
Identifier: A6HUT8

Regulation collected from pathway and interaction resources:
- A6J4J4 acts on A6HUT8 [SPIKE; PMID 17525332]
- Cnot4 inhibits A6HUT8 [SIGNOR; PMID 26575292]
- E2f4 regulates transcription of A6HUT8 [ENCODE-proximal, HTRIdb, PAZAR, ReMap, DoRothEA confidence B; PMID 17531812]